A KEGG organism pathway
Organism: Haliotis rufescens (red abalone) (Eukaryotes > Animals > other Protostomes > Mollusks)
Derived from the reference map by orthology, which does not show that the pathway is active here.

[Genes]
124117264: insulin-degrading enzyme-like [K01408; EC 3.4.24.56]
124143872: insulin-degrading enzyme-like [K01408; EC 3.4.24.56]
124152870: uncharacterized protein LOC124152870 [K05152]
124110702: integrin beta-PS-like [K06493]
124112441: cation-independent mannose-6-phosphate receptor-like isoform X1 [K06564]

Name of this pathway: Virion - Herpesvirus - Haliotis rufescens (red abalone)
KEGG pathway hrf03266
Class: Genetic Information Processing > Information processing in viruses
